MapMan bin: Multi-process regulation > calcium-dependent signalling > calcium sensor (CML)
Species: Tarenaya hassleriana
Database: MapMan bin assignment (PLAZA 5.0)
Identifier: 27.7.2
Parent bin: Multi-process regulation > calcium-dependent signalling

Genes assigned to this bin (78):
- THA.LOC104799135
- THA.LOC104799582
- THA.LOC104799869
- THA.LOC104800436
- THA.LOC104800483
- THA.LOC104800526
- THA.LOC104800895
- THA.LOC104800898
- THA.LOC104801644
- THA.LOC104802201
- THA.LOC104803255
- THA.LOC104803308
- THA.LOC104803322
- THA.LOC104803744
- THA.LOC104804931
- THA.LOC104805236
- THA.LOC104805475
- THA.LOC104805609
- THA.LOC104805610
- THA.LOC104805913
- THA.LOC104806427
- THA.LOC104806864
- THA.LOC104807357
- THA.LOC104807856
- THA.LOC104808255
- THA.LOC104808299
- THA.LOC104808324
- THA.LOC104808394
- THA.LOC104808714
- THA.LOC104809447
- THA.LOC104809505
- THA.LOC104810959
- THA.LOC104811200
- THA.LOC104811440
- THA.LOC104812026
- THA.LOC104812148
- THA.LOC104812167
- THA.LOC104813104
- THA.LOC104813684
- THA.LOC104813866
- THA.LOC104813895
- THA.LOC104814420
- THA.LOC104814809
- THA.LOC104815092
- THA.LOC104816325
- THA.LOC104816405
- THA.LOC104816478
- THA.LOC104816674
- THA.LOC104816743
- THA.LOC104817720
- THA.LOC104817857
- THA.LOC104818418
- THA.LOC104818689
- THA.LOC104819004
- THA.LOC104819214
- THA.LOC104819695
- THA.LOC104819845
- THA.LOC104820836
- THA.LOC104820839
- THA.LOC104820889
- THA.LOC104821257
- THA.LOC104822372
- THA.LOC104822399
- THA.LOC104822416
- THA.LOC104822464
- THA.LOC104823116
- THA.LOC104823157
- THA.LOC104823380
- THA.LOC104823408
- THA.LOC104823556
- THA.LOC104823843
- THA.LOC104824392
- THA.LOC104824421
- THA.LOC104826202
- THA.LOC104826469
- THA.LOC104826956
- THA.LOC104827207
- THA.LOC104827451
